Alternate Carbon Metabolism in Vibrio proteolyticus NBRC 13287
Subsystem of EMBL GEMs Vibrio proteolyticus NBRC 13287, a genome-scale metabolic model of Vibrio proteolyticus NBRC 13287. It holds 84 reactions and 82 genes.
The model file names no subsystems; reactions are grouped by the subsystem or pathway that their identifiers have in BiGG, VMH, KEGG or MetaCyc, so a group may be only a fragment of its pathway.

1. S-Propane-1,2-diol facilitated transport (12PPDt)
   (S)-Propane-1,2-diol [extracellular space] ⇌ (S)-Propane-1,2-diol [cytosol]
   Genes: WP_021705920.1

2. Lacaldehyde reductase (S-propane-1,2-diol forming) (LCARS), EC 1.1.1.77
   H+ + L-Lactaldehyde + NADH ⇌ (S)-Propane-1,2-diol + NAD+  (cytosol)
   Genes: WP_040902123.1

3. Arabinose-5-phosphate isomerase (A5PISO), EC 5.3.1.13
   D-Ribulose 5-phosphate ⇌ D-Arabinose 5-phosphate  (cytosol)
   Genes: WP_021703465.1 or WP_021704418.1

4. Alpha-amylase (AAMYL)
   1,4-alpha-D-glucan → Maltohexaose  (cytosol)
   Genes: WP_021706095.1

5. Amylomaltase (maltohexaose) (AMALT4), EC 2.4.1.25
   Maltose + Maltohexaose → D-Glucose + Maltoheptaose  (cytosol)
   Genes: WP_021706719.1

6. Maltodextrin phosphorylase (maltoheptaose) (MLTP3), EC 2.4.1.1
   Maltoheptaose + Phosphate ⇌ D-Glucose 1-phosphate + Maltohexaose  (cytosol)
   Genes: WP_021706720.1

7. Maltodextrin phosphorylase (maltopentaose) (MLTP1), EC 2.4.1.1
   Maltopentaose + Phosphate ⇌ D-Glucose 1-phosphate + Maltotetraose  (cytosol)
   Genes: WP_021706720.1

8. Maltodextrin phosphorylase (maltohexaose) (MLTP2), EC 2.4.1.1
   Maltohexaose + Phosphate ⇌ D-Glucose 1-phosphate + Maltopentaose  (cytosol)
   Genes: WP_021706720.1

9. Phosphoglucomutase (PGMT), EC 5.4.2.5
   D-Glucose 1-phosphate ⇌ D-Glucose 6-phosphate  (cytosol)
   Genes: WP_021703851.1 or WP_021705203.1 or WP_021705334.1 or WP_040902715.1

10. Amylomaltase (maltopentaose) (AMALT3), EC 2.4.1.25
   Maltose + Maltopentaose → D-Glucose + Maltohexaose  (cytosol)
   Genes: WP_021706719.1

11. Amylomaltase (maltotetraose) (AMALT2), EC 2.4.1.25
   Maltose + Maltotetraose → D-Glucose + Maltopentaose  (cytosol)
   Genes: WP_021706719.1

12. Maltodextrin glucosidase (maltotetraose) (MLTG2)
   H2O + Maltotetraose → D-Glucose + Maltotriose  (cytosol)

13. Amylomaltase (maltotriose) (AMALT1), EC 2.4.1.25
   Maltose + Maltotriose → D-Glucose + Maltotetraose  (cytosol)
   Genes: WP_021706719.1

14. Maltodextrin glucosidase (maltotriose) (MLTG1), EC 3.2.1.20
   H2O + Maltotriose → D-Glucose + Maltose  (cytosol)

15. Alpha-amylase (periplasm) (AAMYLpp)
   1,4-alpha-D-glucan → Maltohexaose  (periplasm)
   Genes: WP_040902854.1

16. Arbutin 6-phosphate glucohydrolase (AB6PGH), EC 3.2.1.86
   Arbutin 6-phosphate + H2O → D-Glucose 6-phosphate + Hydroquinone  (cytosol)
   Genes: WP_021706796.1

17. N-acetylmuramate 6-phosphate hydrolase (ACM6PH), EC 4.2.1.126
   N-acetylmuramate 6-phosphate + H2O → N-Acetyl-D-glucosamine 6-phosphate + D-Lactate  (cytosol)
   Genes: WP_021706739.1

18. N-acetylglucosamine-6-phosphate deacetylase (AGDC), EC 3.5.1.25
   N-Acetyl-D-glucosamine 6-phosphate + H2O → Acetate + D-Glucosamine 6-phosphate  (cytosol)
   Genes: WP_021703796.1

19. Glucosamine-6-phosphate deaminase (G6PDA), EC 3.5.99.6
   D-Glucosamine 6-phosphate + H2O → D-Fructose 6-phosphate + Ammonium  (cytosol)
   Genes: WP_021705994.1

20. Mannitol-1-phosphate 5-dehydrogenase (M1PD), EC 1.1.1.17
   D-Mannitol 1-phosphate + NAD+ ⇌ D-Fructose 6-phosphate + H+ + NADH  (cytosol)
   Genes: WP_021706259.1

21. Mannose-6-phosphate isomerase (MAN6PI), EC 5.3.1.8
   D-Mannose 6-phosphate ⇌ D-Fructose 6-phosphate  (cytosol)
   Genes: WP_021704734.1 or WP_021704859.1

22. Sorbitol-6-phosphate dehydrogenase (SBTPD), EC 1.1.1.140
   NAD+ + D-Sorbitol 6-phosphate ⇌ D-Fructose 6-phosphate + H+ + NADH  (cytosol)
   Genes: WP_021703461.1

23. N-acetylmannosamine 6-phosphate epimerase (AMANAPEr), EC 5.1.3.9
   N-Acetyl-D-mannosamine 6-phosphate ⇌ N-Acetyl-D-glucosamine 6-phosphate  (cytosol)

24. Alcohol dehydrogenase (glycerol) (ALCD19), EC 1.1.1.72
   D-Glyceraldehyde + H+ + NADH ⇌ Glycerol + NAD+  (cytosol)
   Genes: WP_021706490.1 or WP_040902123.1

25. Glycerol kinase (GLYK), EC 2.7.1.30
   ATP + Glycerol → ADP + Glycerol 3-phosphate + H+  (cytosol)
   Genes: WP_021705921.1

26. Glycerol-3-phosphate dehydrogenase (NADP) (G3PD2), EC 1.1.1.94
   Glycerol 3-phosphate + NADP+ ⇌ Dihydroxyacetone phosphate + H+ + NADPH  (cytosol)
   Genes: WP_021704528.1

27. Alkaline phosphatase (ALKP), EC 3.1.3.2
   Dihydroxyacetone phosphate + H2O → Dihydroxyacetone + Phosphate  (cytosol)
   Genes: WP_021703936.1

28. Tagatose-bisphosphate aldolase (TGBPA), EC 4.1.2.40
   D-Tagatose 1,6-biphosphate ⇌ Dihydroxyacetone phosphate + Glyceraldehyde 3-phosphate  (cytosol)

29. Alcohol dehydrogenase (butanol) (ALCD4), EC 1.1.1, 1.1.1.-
   NAD+ + Butanol ⇌ Butanal + H+ + NADH  (cytosol)
   Genes: WP_040902123.1

30. Aldehyde dehydrogenase (propanal, NADP) (ALDD3y)
   H2O + NADP+ + Propanal → 2 H+ + NADPH + Propionate (n-C3:0)  (cytosol)
   Genes: WP_021706553.1

31. Acetate-CoA ligase (ADP-forming) (ACCOAL), EC 6.2.1.13
   ATP + CoA + Propionate (n-C3:0) → ADP + Phosphate + Propanoyl-CoA  (cytosol)
   Genes: WP_021707224.1

32. 2-methylcitrate synthase (MCITS), EC 2.3.3.5
   H2O + Oxaloacetate + Propanoyl-CoA → 2-Methylcitrate + CoA + H+  (cytosol)
   Genes: WP_021705585.1

33. 2-methylcitrate dehydratase (MCITD), EC 4.2.1.79
   2-Methylcitrate → Cis-2-Methylaconitate + H2O  (cytosol)

34. 2-methylisocitrate dehydratase (MICITDr), EC 4.2.1.99
   Cis-2-Methylaconitate + H2O ⇌ Methylisocitrate  (cytosol)
   Genes: WP_021705586.1 or WP_021705727.1

35. Methylisocitrate lyase (MCITL2), EC 4.1.3.30
   Methylisocitrate ⇌ Pyruvate + Succinate  (cytosol)
   Genes: WP_021705584.1

36. Phosphate acetyltransferase (PTA2), EC 2.3.1.8
   Phosphate + Propanoyl-CoA → CoA + Propanoyl phosphate  (cytosol)
   Genes: WP_021704168.1

37. Propionate kinase (PPAKr), EC 2.7.2.15
   ADP + Propanoyl phosphate ⇌ ATP + Propionate (n-C3:0)  (cytosol)
   Genes: WP_021704794.1

38. N-acetyl-D-mannosamine kinase (AMANK), EC 2.7.1.60
   N-Acetyl-D-mannosamine + ATP → N-Acetyl-D-mannosamine 6-phosphate + ADP + H+  (cytosol)

39. L-fucose isomerase (ARABDI), EC 5.3.1.3
   D Arabinose ⇌ D-Ribulose  (cytosol)
   Genes: WP_021707507.1

40. Arginine deiminase (ARGDr), EC 3.5.3.6
   L-Arginine + H2O → L-Citrulline + Ammonium  (cytosol)
   Genes: WP_021707240.1

41. 6-phospho-beta-glucosidase (BGLA1)
   H2O + 6pgg c → D-Glucose 6-phosphate + D-Glucose  (cytosol)
   Genes: WP_021706796.1

42. 3,5-cyclic-nucleotide phosphodiesterase (CDGUNPD)
   H2O + Cyclic diguanosine monophosphate → H+ + 5-Phosphoguanylyl(3->5)guanosine  (cytosol)
   Genes: WP_021703304.1 or WP_021703674.1 or WP_021705066.1 or WP_021705176.1 or WP_021705518.1 or WP_021705656.1 or WP_021706694.1 or WP_021706789.1 or WP_021707144.1 or WP_081693218.1

43. Cytidine hydrolase (CYTDH), EC 3.2.2.8
   Cytidine + H2O → Cytosine + D-Ribose  (cytosol)
   Genes: WP_040902885.1

44. Ribokinase (RBK), EC 2.7.1.15
   ATP + D-Ribose → ADP + H+ + Alpha-D-Ribose 5-phosphate  (cytosol)
   Genes: WP_021706318.1

45. Phosphopentomutase (PPM), EC 5.4.2, 5.4.2.2, 5.4.2.7
   Alpha-D-Ribose 1-phosphate ⇌ Alpha-D-Ribose 5-phosphate  (cytosol)
   Genes: WP_021705956.1 or WP_021706193.1 or WP_040902715.1

46. Diacetylchitobiose-6-phosphate hydrolase (DC6PH)
   Diacetylchitobiose-6-phosphate + H2O → N-Acetyl-D-glucosamine + N-Acetyl-D-glucosamine 6-phosphate  (cytosol)

47. 2-dehydro-3-deoxygluconokinase (DDGLK), EC 2.7.1.45
   2-Dehydro-3-deoxy-D-gluconate + ATP → 2-Dehydro-3-deoxy-D-gluconate 6-phosphate + ADP + H+  (cytosol)
   Genes: WP_021703643.1

48. D(-)-tartrate dehydratase (DTARTD), EC 4.2.1.81
   D-tartrate → H2O + Oxaloacetate  (cytosol)
   Genes: WP_021703619.1

49. Fatty acid oxidation (Butanoyl-CoA ) (FAO4)
   Butanoyl-CoA + FAD + H2O + NAD+ → Acetoacetyl-CoA + FADH2 + H+ + NADH  (cytosol)
   Genes: WP_021705817.1 and WP_021707054.1

50. Beta-fructofuranosidase (FFSD), EC 3.2.1.26
   H2O + Sucrose 6-phosphate → D-Fructose + D-Glucose 6-phosphate  (cytosol)

51. Hexokinase (D-fructose:ATP) (HEX7), EC 2.7.1.4
   ATP + D-Fructose → ADP + D-Fructose 6-phosphate + H+  (cytosol)
   Genes: WP_021705988.1

52. Fructose-1-phosphate kinase (FRUK), EC 2.7.1.56
   ATP + D-Fructose 1-phosphate → ADP + D-Fructose 1,6-bisphosphate + H+  (cytosol)
   Genes: WP_040902581.1

53. Glycerol-2-phosphate phosphatase (G2PP), EC 3.1.3.19
   Glycerol 2-phosphate + H2O → Glycerol + Phosphate  (cytosol)
   Genes: WP_021705904.1

54. Aldose-1-epimerase (GALM2pp), EC 5.1.3.3
   Beta D-Galactose → D-Galactose  (periplasm)
   Genes: WP_081693177.1

55. Galactitol-1-phosphate dehydrogenase (GLTPD), EC 1.1.1.251, 1.1.1.
   Galactitol 1-phosphate + NAD+ ⇌ H+ + NADH + D-Tagatose 6-phosphate  (cytosol)

56. Phosphofructokinase (PFK_2), EC 2.7.1.56
   ATP + D-Tagatose 6-phosphate → ADP + H+ + D-Tagatose 1,6-biphosphate  (cytosol)
   Genes: WP_021707252.1 or WP_040902581.1

57. Gluconokinase (GNK), EC 2.7.1.12
   ATP + D-Gluconate → 6-Phospho-D-gluconate + ADP + H+  (cytosol)
   Genes: WP_021706041.1

58. Hexokinase (D-mannose:ATP) (HEX4), EC 2.7.1.7
   ATP + D-Mannose → ADP + H+ + D-Mannose 6-phosphate  (cytosol)

59. Phosphomannomutase (PMANM), EC 5.4.2.8
   D-Mannose 1-phosphate ⇌ D-Mannose 6-phosphate  (cytosol)
   Genes: WP_021706193.1 or WP_040902715.1

60. Hydroxypyruvate isomerase (HPYRI), EC 5.3.1.22
   Hydroxypyruvate ⇌ 2-Hydroxy-3-oxopropanoate  (cytosol)
   Genes: WP_021705104.1 or WP_021706715.1

61. Tartronate semialdehyde reductase (TRSARr), EC 1.1.1.60
   2-Hydroxy-3-oxopropanoate + H+ + NADH ⇌ (R)-Glycerate + NAD+  (cytosol)
   Genes: WP_021705105.1 or WP_021706712.1 or WP_081693189.1

62. Hydroxypyruvate reductase (NADH) (HPYRRx), EC 1.1.1.81
   H+ + Hydroxypyruvate + NADH → (R)-Glycerate + NAD+  (cytosol)
   Genes: WP_021706337.1 or WP_021706830.1 or WP_021707207.1

63. Hydroxypyruvate reductase (NADPH) (HPYRRy), EC 1.1.1.81
   H+ + Hydroxypyruvate + NADPH → (R)-Glycerate + NADP+  (cytosol)
   Genes: WP_021707207.1

64. Lactaldehyde dehydrogenase (LCADi), EC 1.2.1.22
   H2O + L-Lactaldehyde + NAD+ → 2 H+ + L-Lactate + NADH  (cytosol)
   Genes: WP_021703927.1 or WP_021704301.1

65. 2-Oxobutanoate formate lyase (OBTFL), EC 2.3.1.54
   2-Oxobutanoate + CoA → Formate + Propanoyl-CoA  (cytosol)
   Genes: WP_021705969.1 or (WP_021704130.1 and WP_021704132.1) or (WP_021704130.1 and WP_021704132.1 and WP_021705969.1)

66. Phosphoglycolate phosphatase (PGLYCP), EC 3.1.3.18
   2-Phosphoglycolate + H2O → Glycolate + Phosphate  (cytosol)
   Genes: WP_021704505.1 or WP_021705406.1 or WP_021706430.1

67. Phosphopentomutase 2 (deoxyribose) (PPM2), EC 5.4.2.7
   2-Deoxy-D-ribose 1-phosphate ⇌ 2-Deoxy-D-ribose 5-phosphate  (cytosol)
   Genes: WP_021705956.1

68. Deoxyribose-phosphate aldolase (DRPA), EC 4.1.2.4
   2-Deoxy-D-ribose 5-phosphate → Acetaldehyde + Glyceraldehyde 3-phosphate  (cytosol)
   Genes: WP_021705958.1

69. Aldehyde dehydrogenase (acetaldehyde, NAD) (ALDD2x), EC 1.2.1.5
   Acetaldehyde + H2O + NAD+ → Acetate + 2 H+ + NADH  (cytosol)
   Genes: WP_021703927.1 or WP_021705184.1 or WP_021706553.1

70. Aldehyde dehydrogenase (acetaldehyde, NADP) (ALDD2y), EC 1.2.1.5
   Acetaldehyde + H2O + NADP+ → Acetate + 2 H+ + NADPH  (cytosol)
   Genes: WP_021706553.1

71. Sucrose hydrolyzing enzyme (SUCR), EC 3.2.1.48
   H2O + Sucrose → D-Fructose + D-Glucose  (cytosol)

72. Trehalose-6-phosphate hydrolase (TRE6PH), EC 3.2.1.93
   H2O + Alpha,alpha'-Trehalose 6-phosphate → D-Glucose 6-phosphate + D-Glucose  (cytosol)
   Genes: WP_021706687.1

73. UDP-N-acetyl-D-galactosamine pyrophosphohydrolase (periplasm) (UACGALPpp), EC 3.6.1.45
   H2O + UDP-N-acetyl-D-galactosamine → N-Acetyl-D-galactosamine 1-phosphate + 2 H+ + UMP  (periplasm)
   Genes: WP_021707466.1

74. UDP-N-acetyl-D-glucosamine pyrophosphohydrolase (periplasm) (UACGAMPpp), EC 3.6.1.45
   H2O + UDP-N-acetyl-D-glucosamine → N-Acetyl-D-glucosamine 1-phosphate + 2 H+ + UMP  (periplasm)
   Genes: WP_021707466.1

75. UDPglucose 4-epimerase (UDPG4E), EC 5.1.3.2
   UDPglucose ⇌ UDPgalactose  (cytosol)
   Genes: WP_021705317.1

76. UDPgalactose pyrophosphohydrolase (UDPGALPpp), EC 3.6.1.45
   H2O + UDPgalactose → Alpha-D-Galactose 1-phosphate + 2 H+ + UMP  (periplasm)
   Genes: WP_021707466.1

77. UDPglucose pyrophosphohydrolase (UDPGPpp), EC 3.6.1.9
   H2O + UDPglucose → D-Glucose 1-phosphate + 2 H+ + UMP  (periplasm)
   Genes: WP_021707466.1

78. UDP-D-glucuronate pyrophosphohydrolase (periplasm) (UGLCURPpp)
   H2O + UDP-D-glucuronate → D-Glucuronate 1-phosphate + 2 H+ + UMP  (periplasm)
   Genes: WP_021707466.1

79. Uridine hydrolase (URIH), EC 3.2.2.3
   H2O + Uridine → D-Ribose + Uracil  (cytosol)
   Genes: WP_040902885.1

80. 3-methyl-2-oxobutanoate dehydrogenase (ferredoxin) (VOR2b)
   3-Methyl-2-oxobutanoate + CoA + Ferredoxin (oxidized form 4:2) ⇌ CO2 + H+ + Isobutyryl-CoA + Ferredoxin (reduced form 4:2)  (cytosol)

81. Gamma-glutamyl-gamma aminobutyric acid dehydrogenase (GGGABADr), EC 1.2.1.-
   Gamma-glutamyl-gamma-butyraldehyde + H2O + NADP+ ⇌ Gamma-glutamyl-gamma aminobutyric acid + 2 H+ + NADPH  (cytosol)
   Genes: WP_021703927.1

82. Gamma-glutamyl-gamma-aminobutyric acid hydrolase (GGGABAH), EC 3.5.1.94
   Gamma-glutamyl-gamma aminobutyric acid + H2O → 4-Aminobutanoate + L-Glutamate  (cytosol)
   Genes: WP_021703925.1

83. Gamma glutamyl putrescine synthase (GGPTRCS), EC 6.3.1.11
   ATP + L-Glutamate + Putrescine → ADP + Gamma-glutamyl-putrescine + H+ + Phosphate  (cytosol)
   Genes: WP_021703924.1

84. Gamma glutamyl putrescine oxidase (GGPTRCO)
   Gamma-glutamyl-putrescine + H2O + O2 → Gamma-glutamyl-gamma-butyraldehyde + Hydrogen peroxide + Ammonium  (cytosol)
   Genes: WP_021703928.1

Genes: WP_021705920.1, WP_021703465.1, WP_021704418.1, WP_021706095.1, WP_040902854.1, WP_021706796.1, WP_021707224.1, WP_021706739.1, WP_021703796.1, WP_021706490.1, WP_040902123.1, WP_021703927.1, WP_021705184.1, WP_021706553.1, WP_021703936.1, WP_021706719.1, WP_021707507.1, WP_021707240.1, WP_021703304.1, WP_021703674.1, WP_021705066.1, WP_021705176.1, WP_021705518.1, WP_021705656.1, WP_021706694.1, WP_021706789.1, WP_021707144.1, WP_081693218.1, WP_040902885.1, WP_021703643.1, WP_021705958.1, WP_021703619.1, WP_021705817.1, WP_021707054.1, WP_040902581.1, WP_021705904.1, WP_021704528.1, WP_021705994.1, WP_081693177.1, WP_021703925.1, WP_021703928.1, WP_021703924.1, WP_021705921.1, WP_021706041.1, WP_021705988.1, WP_021705104.1, WP_021706715.1, WP_021706337.1, WP_021706830.1, WP_021707207.1, WP_021704301.1, WP_021706259.1, WP_021704734.1, WP_021704859.1, WP_021705584.1, WP_021705585.1, WP_021705586.1, WP_021705727.1, WP_021706720.1, WP_021705969.1, WP_021704130.1, WP_021704132.1, WP_021707252.1, WP_021704505.1, WP_021705406.1, WP_021706430.1, WP_021703851.1, WP_021705203.1, WP_021705334.1, WP_040902715.1, WP_021706193.1, WP_021704794.1, WP_021705956.1, WP_021704168.1, WP_021706318.1, WP_021703461.1, WP_021706687.1, WP_021705105.1, WP_021706712.1, WP_081693189.1, WP_021707466.1, WP_021705317.1